Organism: Clytia hemisphaerica. Proteins placed by automatic annotation (unreviewed entries).

Member: cytochrome-c oxidase (EC 7.1.1.9). Genes: COI (Q32VX0)
  4 Fe(II)-[cytochrome c] + O2 + 8 H(+)(in) = 4 Fe(III)-[cytochrome c] + 2 H2O + 4 H(+)(out) [RHEA:11436]
Other members. Genes: CLYHEMG019023 (A0A7M5X8S1)

Pathway: oxidative phosphorylation (energy metabolism) in Clytia hemisphaerica.
